# RNA processing > organelle machinery > pre-mRNA splicing > mitochondrial RNA splicing > group-II intron splicing > RNA helicase (PMH)

Organism: Olea europaea
Source: MapMan bin assignment (PLAZA 5.0)

Genes assigned to this bin (3):
- Oeu022919.1
- Oeu056844.1
- Oeu056846.1

Identifier: 16.11.4.2.1.4
Parent bin: RNA processing > organelle machinery > pre-mRNA splicing > mitochondrial RNA splicing > group-II intron splicing
